Organism: Drymodes brunneopygia. Proteins placed by automatic annotation (unreviewed entries).

Member: small monomeric GTPase (EC 3.6.5.2). Genes: Rab40c (DRYBRU_R01769, A0A7L3KLM1)
  GTP + H2O = GDP + phosphate + H(+) [RHEA:19669]
Other members. Genes: Rnf43 (DRYBRU_R13461, A0A7L3JVL4), Rnf138 (DRYBRU_R06960, A0A7L3JVS3), Fbxo31 (DRYBRU_R05446, A0A7L3JVW1), Anapc2 (DRYBRU_R04936, A0A7L3JWH4), Fbxo32 (DRYBRU_R03482, A0A7L3JXG5), Cish (DRYBRU_R03264, A0A7L3JXM8), Spsb1_0 (DRYBRU_R06790, A0A7L3JYF1), Asb5 (DRYBRU_R02288, A0A7L3K066), Wsb2 (DRYBRU_R05099, A0A7L3K211), Cul5 (DRYBRU_R07728, A0A7L3K218), Ddb1 (DRYBRU_R03330, A0A7L3K2D7), Rnf182_0 (DRYBRU_R07759, A0A7L3K454), Cul4a (DRYBRU_R10845, A0A7L3K5E4), Prkn (DRYBRU_R05450, A0A7L3K5P0), Dtx3l_0 (DRYBRU_R13108, A0A7L3K5T1), Asb6 (DRYBRU_R05834, A0A7L3K6Q7), Mib2 (DRYBRU_R04173, A0A7L3K706), Ubac1 (DRYBRU_R00577, A0A7L3K812), March4 (DRYBRU_R12574, A0A7L3K8X5), Asb12 (DRYBRU_R10399, A0A7L3KAD5), Siah1 (DRYBRU_R00689, A0A7L3KAH2), Rnf146 (DRYBRU_R02480, A0A7L3KBF7), Tiparp (DRYBRU_R13861, A0A7L3KBR2), Socs1_0 (DRYBRU_R01625, A0A7L3KBR9), March11 (DRYBRU_R10868, A0A7L3KBT2), Sh3rf1 (DRYBRU_R04097, A0A7L3KBY2), Cul4b (DRYBRU_R01585, A0A7L3KC73), Ube4b (DRYBRU_R06616, A0A7L3KCA3), Sh3rf3 (DRYBRU_R10243, A0A7L3KCF4), Cul2 (DRYBRU_R04920, A0A7L3KCL4), Itch (DRYBRU_R00724, A0A7L3KD27), Asb2 (DRYBRU_R07959, A0A7L3KDE7), Cblb (DRYBRU_R09835, A0A7L3KDN0), Socs4 (DRYBRU_R00786, A0A7L3KDN2), Socs6 (DRYBRU_R03906, A0A7L3KE27), Siah3 (DRYBRU_R04618, A0A7L3KEA2), Rnf20 (DRYBRU_R02681, A0A7L3KEP4), Cbl (DRYBRU_R10762, A0A7L3KF51), Uhrf1 (DRYBRU_R12390, A0A7L3KG50), Neurl2 (DRYBRU_R11502, A0A7L3KG53), Rnf182_1 (DRYBRU_R07380, A0A7L3KG67), Rnf152 (DRYBRU_R05579, A0A7L3KGF3), Fbxo43 (DRYBRU_R04761, A0A7L3KGK6), Mib1 (DRYBRU_R07505, A0A7L3KGW0), Traf6 (DRYBRU_R08340, A0A7L3KHY0), Asb10 (DRYBRU_R01832, A0A7L3KHY1), Fbxo25 (DRYBRU_R12633, A0A7L3KI31), Anapc16 (DRYBRU_R02044, A0A7L3KI46), Prpf19 (DRYBRU_R01214, A0A7L3KI53), Rnf185 (DRYBRU_R06304, A0A7L3KIJ2), Rad18 (DRYBRU_R04293, A0A7L3KIP4), Ltn1_0 (DRYBRU_R11015, A0A7L3KJV3), Ltn1_1 (DRYBRU_R11016, A0A7L3KJV6), Asb4 (DRYBRU_R07843, A0A7L3KJY4), Trip12 (DRYBRU_R11767, A0A7L3KKI5), Asb8 (DRYBRU_R05623, A0A7L3KKL0), Cul3 (DRYBRU_R11769, A0A7L3KKS1), Ube4a (DRYBRU_R04660, A0A7L3KKS6), Asb11 (DRYBRU_R06331, A0A7L3KL15), Asb9 (DRYBRU_R06325, A0A7L3KL21), Rnf114 (DRYBRU_R09631, A0A7L3KLR1), Spsb3 (DRYBRU_R01776, A0A7L3KLR4), Uba6 (DRYBRU_R10112, A0A7L3KLZ7), Znrf3 (DRYBRU_R10626, A0A7L3KMB5), Dtx2 (DRYBRU_R07525, A0A7L3KMX2), Klhl15 (DRYBRU_R08386, A0A7L3KNB0), Hecw1_1 (DRYBRU_R11413, A0A7L3KNQ4), Socs3 (DRYBRU_R09181, A0A7L3KPC7), Siah2 (DRYBRU_R08990, A0A7L3KQ70), Klhl21 (DRYBRU_R07641, A0A7L3KQM4), Rnf40 (DRYBRU_R05757, A0A7L3KQP0), Klhl25 (DRYBRU_R07332, A0A7L3KQU5), Fbxo45 (DRYBRU_R09712, A0A7L3KR90), Fbxo5 (DRYBRU_R09533, A0A7L3KRI6), Klhl36 (DRYBRU_R10383, A0A7L3KRQ3), Dcaf13 (DRYBRU_R04881, A0A7L3KTS0), Uhrf2 (DRYBRU_R05676, A0A7L3KTU7), Crbn (DRYBRU_R02607, A0A7L3KTZ6), Kctd21 (DRYBRU_R02575, A0A7L3KU21), Smurf1 (DRYBRU_R04578, A0A7L3KUN5), Asb3 (DRYBRU_R12332, A0A7L3KVI9), Klhl22 (DRYBRU_R03833, A0A7L3KVL6), Asb7 (DRYBRU_R10210, A0A7L3KVZ9), Hectd1 (DRYBRU_R04132, A0A7L3KW12), Rnf166 (DRYBRU_R12775, A0A7L3KWH7), Mylip (DRYBRU_R03450, A0A7L3KWM0), Asb14 (DRYBRU_R11835, A0A7L3KWU4), Cul1 (DRYBRU_R07284, A0A7L3KWX5), Rnf2 (DRYBRU_R03352, A0A7L3KX67), Asb1 (DRYBRU_R11187, A0A7L3KXI1), Nedd4 (DRYBRU_R08733, A0A7L3KY06), Dtx3l_1 (DRYBRU_R01054, A0A7L3KYB9), Socs5 (DRYBRU_R11625, A0A7L3KYR7), Klhl17 (DRYBRU_R05514, A0A7L3KZK6)

Pathway: protein ubiquitination (protein modification) in Drymodes brunneopygia.
